NDUFS2
Organism: Homo sapiens
Evidence: text mining, prediction, high-throughput screens or automatic expansion of pathway diagrams; not curated as such by hand
Identifier: O75306
Protein name: NADH dehydrogenase [ubiquinone] iron-sulfur protein 2, mitochondrial

Text-mined or predicted regulation:
Transcription factors without a cited paper, each regulates transcription of NDUFS2: ARID2, IRF9, ZBTB11, ZNF197 [ReMap, DoRothEA confidence D]; CTCF, ETS1, FOXA1, GATA2, HNF4A, STAT1, TFAP2C, VDR [PAZAR, DoRothEA confidence D]; YY1 [ENCODE-proximal]